CCT8L2: predicted functional interactions
Reactome functional interaction network. Organism: Homo sapiens.

- CCT8L2 has a predicted functional interaction (classifier score) with CCT2 (0.89), CCT3 (0.89), CCT4 (0.89), CCT5 (0.89), CCT6A (0.89), CCT6B (0.89), CCT7 (0.89), TBCD (0.89), TCP1 (0.89).